Exchange and demand reactions in Marinifilum fragile JCM 15579
Subsystem of EMBL GEMs Marinifilum fragile JCM 15579, a genome-scale metabolic model of Marinifilum fragile JCM 15579. It holds 147 reactions.

Boundary reactions, extracellular space, both ways: (S)-Propane-1,2-diol; D-Glucose; H2O; H+; L-Leucine; L-alanine-D-glutamate-meso-2,6-diaminoheptanedioate; 4-Hydroxybenzaldehyde; 4-Hydroxybenzoate; Chloride; 5-Methylthio-D-ribose; L-Arabinose; 4-Aminobutanoate; Acetoacetate; Acetaldehyde; Acetate; Choline; Phosphate; Adenosine; Inosine; Ammonium; Adenine; L-Malate; D-Alanyl-D-alanine; L-Asparagine; L-Glutamine; Allantoin; Cys-Gly; Maltose; Amylose (n=300 repeat units, alpha-1,4-glc); N-Acetyl-D-glucosamine(anhydrous)N-Acetylmuramic acid; D Arabinose; Fe3+; L-Lysine; L-Aspartate; Arsenite; Arsenate; Potassium; L-Proline; Methanol; Butyrate (n-C4:0); Benzaldehyde; Benzoate; Calcium; Cellulose (n=4 repeating units); Choline sulfate; Citrate; Magnesium; Mn2+; Co2+; Zinc; Formate; Oxalate; CO2; Coenzyme A; Cu2+; O2; L-Glutamate; Cytidine; Deoxyadenosine; Deoxyinosine; Decanoate (n-C10:0); Deoxycytidine; 2-Dehydro-3-deoxy-D-gluconate; Deoxyguanosine; D-Lactate; Deoxyuridine; Celluose (n=500 repeating units, beta-1,4 glc); Phosphoethanolamine KDO(2)-lipid (A); D-Galacturonate; Ethanol; H2; Formaldehyde; Fe2+; Enterochelin; Fe-enterobactin; D-Galactose; Galactitol; Reduced glutathione; D-Glucuronate; Beta-1,3/1,4-glucan (Barley, n=1500, Glc beta1->3,4 Glc); Beta-1,3/1,4-glucan (Barley, n=6, Glc beta1->3,4 Glc); Beta-1,3/1,4-glucan (Barley, n=4, Glc beta1->3,4 Glc); Glycerol 3-phosphate; D-Glyceraldehyde; Glycine betaine; Glycolate; Glycogen (n=1500 repeat units) (glc alpha 1,4/6 glc); Glycerol; 4-Amino-4-deoxy-L-arabinose modified core oligosaccharide lipid A (G. metallireducens, variant 2); Guanosine; Oxidized glutathione; Hydrogen peroxide; Guanine; Hydrogen sulfide; 4-Hydroxyphenylacetate; Hypoxanthine; Hexanoate (n-C6:0); L-Isoleucine; Indole; Myo-Inositol; KDO(2)-lipid IV(A); Lactose; L-alanine-D-glutamate; L-Lactate; Laminaribiose; Laminarin (n=30 repeat units, beta -1,3 glc); Maltoheptaose; Mannotetraose; Melibiose; Molybdate; Undecaprenyl-diphospho-N-acetylmuramoyl-(N-acetylglucosamine)-L-ala-D-glu-meso-2,6-diaminopimeloyl-D-ala-D-ala; NMN; Nitrite; Nitrate; Uridine; Undecaprenyl diphosphate galactose-rhamnose-mannose-abequose-acetyl; Octanoate (n-C8:0); Phenylacetic acid; Propionate (n-C3:0); L-Prolinylglycine; O-Phospho-L-serine; Pyridoxine; Pyruvate; Sulfate; L-Valine; Raffinose; Spermidine; Urea; D-Sorbitol; Sulfite; Sulfur; Sucrose; D-tartrate; Thiamin; Thymidine; Toluene; Thiosulfate; Uracil; Xanthosine.

Boundary reactions, cytosol, leaves the system: P-Cresol; 4-Hydroxy-benzyl alcohol; 5'-deoxyribose; Heme O; 4-hydroxy-5-methyl-3(2H)-furanone; Lipoate (protein bound); Molybdate; Siroheme.